MapMan bin: External stimuli response > light > UV-A/blue light > cryptochrome-mediated photoperception > cryptochrome photoreceptor (CRY)
Species: Glycine max
Database: MapMan bin assignment (PLAZA 5.0)
Identifier: 26.1.2.1.1
Parent bin: External stimuli response > light > UV-A/blue light > cryptochrome-mediated photoperception

Genes assigned to this bin (8):
LOC100815428 LOC100233234 LOC100797839 LOC100783312 CRY1a CRY2B LOC100786551 LOC100808627
